Organism: Eimeria tenella. Proteins placed by automatic annotation (unreviewed entries).

Sub-pathway: dUMP from dCTP (dUTP route)
Step 2 of 2: dUTP diphosphatase (EC 3.6.1.23). Genes: ETH_00008300 (U6KYV8)
  dUTP + H2O = dUMP + diphosphate + H(+) [RHEA:10248]

Pathway: dUMP biosynthesis (pyrimidine metabolism) in Eimeria tenella.
